Organism: Nelumbo nucifera

Inferred computationally, by protein orthology, from the curated rice pathway; names of forms and residue numbers follow that pathway's proteins.

Steps in order:

1. malonyl-CoA+(E)-cinnamoyl-CoA->pinocembrin chalcone+coenzyme A+CO2
3 Mal-CoA + (E)-cinnamoyl-CoA => pinocembrin chalcone + 3 CO2 + 4 CoA-SH
Takes place in: cytosol
Enzyme or catalyst: Homologues of chalcone synthase (LOC_OS07G11440.1), acyltransferase activity (EC 2.3)
Where:
  Mal-CoA = malonyl-CoA(5-)
  CoA-SH = coenzyme A(4-)
  Homologues of chalcone synthase (LOC_OS07G11440.1) = any of NNU_16749-RA, NNU_16748-RA, NNU_16743-RA, NNU_22334-RA, NNU_16744-RA
Next: step 2

2. pinocembrin chalcone->(2S)-pinocembrin
pinocembrin chalcone => (2S)-pinocembrin
Takes place in: cytosol
Enzyme or catalyst: NNU_03569-RA, chalcone isomerase activity (EC 5.5.1.6)

Participating genes (6): NNU_03569-RA, NNU_16743-RA, NNU_16744-RA, NNU_16748-RA, NNU_16749-RA, NNU_22334-RA

These steps make up the pathway: Pinobanksin biosynthesis
Plant Reactome R-NNU-1119513; GO: flavonoid biosynthetic process (GO:0009813)

Parent pathway: Secondary metabolism